RNA biosynthesis > transcriptional regulation > transcription factor (BBR/BPC)
Lactuca sativa, MapMan bin assignment (PLAZA 5.0)

Identifier: 15.5.32
Parent bin: RNA biosynthesis > transcriptional regulation

Genes assigned to this bin (8):
Lsat_1_v5_gn_3_61240, Lsat_1_v5_gn_3_73960, Lsat_1_v5_gn_4_17781, Lsat_1_v5_gn_4_22580, Lsat_1_v5_gn_5_26240, Lsat_1_v5_gn_6_17761, Lsat_1_v5_gn_8_127060, Lsat_1_v5_gn_8_34460
